Protein modification > targeting peptide maturation > endomembrane system > signal peptidase (SPP)
Chenopodium quinoa, MapMan bin assignment (MapMan store resource 546)

Identifier: 18.11.1.4
Parent bin: Protein modification > targeting peptide maturation > endomembrane system

Genes assigned to this bin (13):
- aur62000182-ra
- aur62003174-ra
- aur62004364-ra
- aur62006534-ra
- aur62007992-ra
- aur62010691-ra
- aur62015963-ra
- aur62017191-ra
- aur62021169-ra
- aur62022573-ra
- aur62036489-ra
- aur62037086-ra
- aur62037087-ra
